# CRLF3
Organism: Canis lupus familiaris

Ligands in cell-cell communication lists:
EPO (Erythropoietin): listed by ConnectomeDB2025; inferred from the human pair; PMID 37168680